Organism: Glutamicibacter creatinolyticus. Proteins placed by automatic annotation (unreviewed entries).

Sub-pathway: (R)-pantoate from 3-methyl-2-oxobutanoate
Step 1 of 2: 3-methyl-2-oxobutanoate hydroxymethyltransferase (EC 2.1.2.11). Genes: panB (GcLGCM259_1827, A0A5B7WW53)
  (6R)-5,10-methylene-5,6,7,8-tetrahydrofolate + 3-methyl-2-oxobutanoate + H2O = 2-dehydropantoate + (6S)-5,6,7,8-tetrahydrofolate [RHEA:11824]

Sub-pathway: beta-alanine from L-aspartate
Step 1 of 1: aspartate 1-decarboxylase (EC 4.1.1.11). Genes: panD (GcLGCM259_2382, A0A5B7WVY4)
  L-aspartate + H(+) = beta-alanine + CO2 [RHEA:19497]

Sub-pathway: (R)-pantothenate from (R)-pantoate and beta-alanine
Step 1 of 1: pantoate--beta-alanine ligase (AMP-forming) (EC 6.3.2.1). Genes: panC (GcLGCM259_0092, A0A5B7WRE1)
  (R)-pantoate + beta-alanine + ATP = (R)-pantothenate + AMP + diphosphate + H(+) [RHEA:10912]

Pathway: (R)-pantothenate biosynthesis (cofactor biosynthesis) in Glutamicibacter creatinolyticus.
